# Vesicle trafficking > exocytic trafficking > secretory vesicle trafficking > ECHIDNA-YIP trafficking complex

Organism: Salvia bowleyana
Source: MapMan bin assignment (PLAZA 5.0)

Vesicle trafficking > exocytic trafficking > secretory vesicle trafficking > ECHIDNA-YIP trafficking complex > component ECHIDNA (1):
- SalBow7G0068

Vesicle trafficking > exocytic trafficking > secretory vesicle trafficking > ECHIDNA-YIP trafficking complex > component YIP4 (3):
- SalBow1G7127
- SalBow6G0700
- SalBow6G1711

Vesicle trafficking > exocytic trafficking > secretory vesicle trafficking > ECHIDNA-YIP trafficking complex > component YIP5 (1):
- SalBow2G0074

Identifier: 22.5.3.2
Parent bin: Vesicle trafficking > exocytic trafficking > secretory vesicle trafficking
Child terms with annotated genes: Vesicle trafficking > exocytic trafficking > secretory vesicle trafficking > ECHIDNA-YIP trafficking complex > component ECHIDNA (1); Vesicle trafficking > exocytic trafficking > secretory vesicle trafficking > ECHIDNA-YIP trafficking complex > component YIP4 (3); Vesicle trafficking > exocytic trafficking > secretory vesicle trafficking > ECHIDNA-YIP trafficking complex > component YIP5 (1)
